Pathway: Benzoate degradation - Marinobacter similis
KEGG pathway msx00362
Organism: Marinobacter similis (Prokaryotes > Bacteria > other Gammaproteobacteria > Marinobacter)
Genes are placed on KEGG's reference pathway by orthology. The organism may not use every step.
Class: Metabolism > Xenobiotics biodegradation and metabolism

Benzoate degradation, cyclohexanecarboxylic acid =>pimeloyl-CoA (module M00540, partly present)
1) Cyclohexane-1-carboxylate => Cyclohexane-1-carbonyl-CoA. Reaction R05620. No gene is listed for this step.
2) Cyclohexane-1-carbonyl-CoA => Cyclohex-1-ene-1-carbonyl-CoA. Cyclohexane-1-carbonyl-CoA + Acceptor <=> Cyclohex-1-ene-1-carbonyl-CoA + Reduced acceptor (R05619, EC 1.3.-.-). Catalysed by cyclohexanecarboxyl-CoA dehydrogenase: AU14_15320.
3) Cyclohex-1-ene-1-carbonyl-CoA => 2-Hydroxycyclohexane-1-carbonyl-CoA. Reaction R05600. No gene is listed for this step.
4) 2-Hydroxycyclohexane-1-carbonyl-CoA => 2-Oxocyclohexane-1-carbonyl-CoA. 2-Hydroxycyclohexane-1-carbonyl-CoA + NAD+ <=> 2-Oxocyclohexane-1-carbonyl-CoA + NADH + H+ (R05582, EC 1.1.1.-). Catalysed by 2-hydroxycyclohexanecarboxyl-CoA dehydrogenase: AU14_15330.
5) 2-Oxocyclohexane-1-carbonyl-CoA => Pimeloyl-CoA. 2-Oxocyclohexane-1-carbonyl-CoA + H2O <=> Pimeloyl-CoA (R05592, EC 3.1.2.-). Catalysed by 2-ketocyclohexanecarboxyl-CoA hydrolase: AU14_15325.

Further reactions
- 4-Hydroxybenzoyl-CoA => 4-Hydroxybenzoate. 4-Hydroxybenzoyl-CoA + H2O <=> 4-Hydroxybenzoate + CoA (R01301, EC 3.1.2.23). Catalysed by 4-hydroxybenzoyl-CoA thioesterase: AU14_00735.
- 3-Hydroxypimeloyl-CoA => 3-Oxopimeloyl-CoA. 3-Hydroxypimeloyl-CoA + NAD+ <=> 3-Oxopimeloyl-CoA + NADH + H+ (R05305, EC 1.1.1.35). Catalysed by 3-hydroxyacyl-CoA dehydrogenase / enoyl-CoA hydratase / 3-hydroxybutyryl-CoA epimerase / enoyl-CoA isomerase: fadB (AU14_02990); 3-hydroxyacyl-CoA dehydrogenase: AU14_10575.
- Crotonoyl-CoA => (S)-3-Hydroxybutanoyl-CoA. (S)-3-Hydroxybutanoyl-CoA <=> Crotonoyl-CoA + H2O (R03026, EC 4.2.1.17). Catalysed by enoyl-CoA hydratase: AU14_15340; 3-hydroxyacyl-CoA dehydrogenase / enoyl-CoA hydratase / 3-hydroxybutyryl-CoA epimerase / enoyl-CoA isomerase: fadB.
- Acetoacetyl-CoA => Acetyl-CoA. 2 Acetyl-CoA <=> CoA + Acetoacetyl-CoA (R00238, EC 2.3.1.9). Catalysed by acetyl-CoA C-acetyltransferase: AU14_10410, AU14_04605, AU14_12970, AU14_17980.
- Glutaconyl-1-CoA => Crotonoyl-CoA. Glutaconyl-1-CoA <=> Crotonoyl-CoA + CO2 (R03028, EC 1.3.8.6, 7.2.4.5). Catalysed by carboxybiotin decarboxylase: AU14_16870.
